TCA cycle in Pelosinus fermentans JBW45

Genome GCF_000271665.2 (Negativicutes); 10 of 16 orthologous groups present.

- AcnA, Aconitase A (COG1048; EC 4.2.1.3): JBW_RS08880 (WP_007961519.1, 779 aa), JBW_RS21180 (WP_007960166.1, 781 aa), JBW_RS22380 (WP_007955153.1, 640 aa)
- Icd, Isocitrate dehydrogenase (COG0538; EC 1.1.1.42): JBW_RS08885 (WP_007961521.1, 403 aa)
- LeuB, Isocitrate dehydrogenase (COG0473; EC 1.1.1.42): JBW_RS02765 (WP_036681544.1, 357 aa), JBW_RS15435 (WP_007954457.1, 358 aa)
- SdhA, Succinate dehydrogenase, flavoprotein subunit (COG1053; EC 1.3.5.1): JBW_RS07600 (WP_007959646.1, 583 aa), JBW_RS16215 (WP_007958360.1, 562 aa)
- SdhB/FrdB, Succinate dehydrogenase, Fe-S protein subunit (COG0479; EC 1.3.5.1): JBW_RS07605 (WP_007959647.1, 251 aa)
- TtdA, Fumarate hydratase class I, N-terminal domain (COG1951; EC 4.2.1.2): JBW_RS07585 (WP_007959643.1, 281 aa)
- FumA, Fumarate hydratase class I, C-terminal domain (COG1838; EC 4.2.1.2): JBW_RS07590 (WP_007930657.1, 185 aa)
- FumC, Fumarase hydratase, class II (COG0114; EC 4.2.1.2): JBW_RS17105 (WP_007955965.1, 461 aa)
- Mdh, Malate dehydrogenase (COG0039; EC 1.1.1.37): JBW_RS00450 (WP_007960926.1, 320 aa), JBW_RS03910 (WP_007959257.1, 312 aa)
- AllD, Malate dehydrogenase (COG2055; EC 1.1.1.37): JBW_RS00950 (WP_007961134.1, 347 aa), JBW_RS15740 (WP_007958154.1, 351 aa)
Not found in this genome: GltA (COG0372), AcnB (COG1049), IcdM (COG2838), SucA (COG0567), SucD (COG0074), SucC (COG0045)
